Organism: Glycine max
Source: MapMan bin assignment (PLAZA 5.0)

Carotenes (22):
- LOC100786911 (phytoene synthase 2, chloroplastic)
- LOC100810895 (lycopene beta cyclase, chloroplastic)
- LOC100776503 (phytoene synthase, chloroplastic-like)
- LOC100793910 (15-cis-zeta-carotene isomerase)
- LOC100782394 (phytoene synthase 2, chloroplastic)
- LOC100811616 (prolycopene isomerase, chloroplastic)
- LOC100127420 (15-cis-phytoene desaturase, chloroplastic/chromoplastic)
- LOC100776502 (zeta-carotene desaturase, chloroplastic/chromoplastic)
- LOC100783830 (lycopene beta cyclase, chloroplastic)
- LOC100780932 (phytoene synthase, chloroplastic-like)
- LOC100816122 (zeta-carotene desaturase, chloroplastic/chromoplastic)
- LOC100776690 (phytoene synthase 2, chloroplastic)
- LOC100807453 (phytoene synthase 2, chloroplastic)
- LOC100817119 (phytoene synthase 2, chloroplastic)
- LOC100820507 (15-cis-zeta-carotene isomerase, chloroplastic)
- PDS1 (phytoene desaturase)
- LOC100788180 (lycopene epsilon cyclase, chloroplastic)
- LOC100798275 (prolycopene isomerase, chloroplastic)
- LOC100811518 (phytoene synthase 2, chloroplastic)
- Glyma.08G105250
- LOC100790686 (lycopene epsilon cyclase, chloroplastic)
- LOC100795360 (capsanthin/capsorubin synthase, chromoplastic)

Xanthophylls (19):
- LOC100305914 (unknown LOC100305914)
- BCH5 (beta-carotene hydroxylase 5)
- LOC100306249 (protein NEOXANTHIN-DEFICIENT 1)
- BCH2 (beta-carotene hydroxylase BCH2)
- LOC100778602 (zeaxanthin epoxidase, chloroplastic)
- LOC100803324 (carotene epsilon-monooxygenase, chloroplastic)
- CYP97B2 (Cytochrome P450 97B2)
- LOC100806791 (protein ABA DEFICIENT 4, chloroplastic)
- LOC100791400 (protein LUTEIN DEFICIENT 5, chloroplastic)
- CYP97C10 (protein LUTEIN DEFICIENT 5, chloroplastic)
- LOC100797221 (carotene epsilon-monooxygenase, chloroplastic)
- Glyma.08G365700
- LOC100778118 (violaxanthin de-epoxidase, chloroplastic-like)
- BCH3 (beta-carotene hydroxylase BCH3)
- LOC100820171 (zeaxanthin epoxidase, chloroplastic-like)
- Glyma.01G186202
- LOC100816085 (violaxanthin de-epoxidase, chloroplastic-like)
- BCH4 (beta-carotene hydroxylase 4)
- ZEP (zeaxanthin epoxidase)

Apocarotenoids (6):
LOC100777875, LOC100789210, LOC100815734, LOC100817207, LOC100817738, LOC113001478

MapMan bin: Secondary metabolism > terpenoids > carotenoid biosynthesis
Identifier: 9.1.6
Parent bin: Secondary metabolism > terpenoids
Child terms with annotated genes: Secondary metabolism > terpenoids > carotenoid biosynthesis > carotenes (22); Secondary metabolism > terpenoids > carotenoid biosynthesis > xanthophylls (19); Secondary metabolism > terpenoids > carotenoid biosynthesis > apocarotenoids (6)
